Organism: Rattus norvegicus (translated from human by orthology)

Regulation collected from pathway and interaction resources:
Map3k1 acts on [this gene product] [Lit-BM-17, PhosphoPoint, SPIKE; PMID 14743216, 25241761, 17145710]
Map3k7 (Mitogen-activated protein kinase kinase kinase 7) acts on [this gene product] [Lit-BM-17, PhosphoPoint, SPIKE; PMID 14743216, 25241761, 17145710]
A0A0G2K8Y1 acts on [this gene product] [PhosphoPoint, SPIKE; PMID 14743216, 17145710]
A6HJQ8 acts on [this gene product] [PhosphoPoint, SPIKE; PMID 14743216, 17145710]
A6IIB5 acts on [this gene product] [PhosphoPoint, SPIKE; PMID 14743216, 17145710]
A6IW61 acts on [this gene product] [PhosphoPoint, SPIKE; PMID 14743216, 17145710]
Ripk3 acts on [this gene product] [PhosphoPoint, SPIKE; PMID 14743216, 17145710]
Atr acts on [this gene product] [SPIKE; PMID 17478428]
Map3k8 acts on [this gene product] [PhosphoPoint, SPIKE; PMID 17145710]
Mapkapk2 activates [this gene product] [PhosphoSite, SIGNOR, Sparser; PMID 31642047]
Foxp3 regulates transcription of [this gene product] [HTRIdb; PMID 20554955]
Transcription factors without a cited paper, each regulates transcription of [this gene product]: Hsf1 [ENCODE-proximal, HOCOMOCO, KEGG, DoRothEA confidence C]
Phosphorylation at Ser241 by Mapkapk2 [PhosphoSite, SIGNOR, Sparser; PMID 31642047]
Binding partners, no direction known: A0A8I6AP78 [HuRI, IntAct; PMID 32296183]; Nfkb1 [Lit-BM-17, SPIKE; PMID 25241761, 25609649, 14743216]; Rela [Lit-BM-17, SPIKE; PMID 14743216, 25241761, 17145710]; Tab1 [Lit-BM-17, SPIKE; PMID 14743216, 25241761, 17145710]; Tp53 [Lit-BM-17, SPIKE; PMID 17184779, 23443559, 25241761]; Traf2 [Lit-BM-17, SPIKE; PMID 14743216, 25241761, 17145710]

Target: Hspa1l
Identifier: P55063
Protein name: Heat shock 70 kDa protein 1-like